# KEGG_2-HYDROXYACYL-COA_LYASE_1

Organism: Populus trichocarpa
Source: PlantGSEA

2-hydroxyacyl-CoA lyase 1

Genes (1):
Potri.004G094600
